sucrose biosynthesis I (from photosynthesis)

Organism: Tarenaya hassleriana
Source: SpiderflowerCyc enzyme list, placed on PMN pathways by enzyme name (computationally predicted pathway/genome database)

Reaction steps:
1. 3-phospho-D-glycerate + ATP <=> 3-phospho-D-glyceroyl phosphate + ADP (EC 2.7.2.3; PHOSGLYPHOS-RXN)
   enzyme: phosphoglycerate kinase, encoded by LOC104812374, LOC104816987, LOC104816988, LOC104826339
2. H+ + 3-phospho-D-glyceroyl phosphate + NADH <=> D-glyceraldehyde 3-phosphate + phosphate + NAD+ (EC 1.2.1.12; GAPOXNPHOSPHN-RXN)
   enzyme: glyceraldehyde-3-phosphate dehydrogenase, encoded by LOC104812377, LOC104813182, LOC104823967, LOC104824027, LOC104825695, LOC104802386, LOC104805257, LOC104805297, LOC104808134, LOC104825726
3. glycerone phosphate + D-glyceraldehyde 3-phosphate <=> β-D-fructofuranose 1,6-bisphosphate (EC 4.1.2.13; F16ALDOLASE-RXN)
   enzyme: fructose-bisphosphate aldolase, encoded by LOC104816369, LOC104817719, LOC104823226, LOC104823466, LOC104824793, LOC104804115, LOC104805054, LOC104805087, LOC104827479, LOC104807769
4. β-D-fructofuranose 1,6-bisphosphate + H2O => β-D-fructofuranose 6-phosphate + phosphate (EC 3.1.3.11; F16BDEPHOS-RXN; location: periplasm (sensu Gram-negative Bacteria), cytosol)
   enzyme: fructose-1,6-bisphosphatase, encoded by LOC104818451, LOC104821003, LOC104805680, LOC104806855, LOC104809201
5. β-D-fructofuranose 6-phosphate <=> α-D-glucose 6-phosphate (EC 5.3.1.9; PGLUCISOM-RXN)
   enzyme: glucose-6-phosphate isomerase, encoded by LOC104798643, LOC104800044, LOC104806836
[UDP-α-D-glucose biosynthesis I]
6. D-glucopyranose 6-phosphate <=> α-D-glucopyranose 1-phosphate (EC 5.4.2.2; PHOSPHOGLUCMUT-RXN)
   enzyme: phosphoglucomutase, encoded by LOC104811497, LOC104822997, LOC104799379, LOC104809154, LOC104822168
7. α-D-glucopyranose 1-phosphate + UTP + H+ <=> UDP-α-D-glucose + diphosphate (EC 2.7.7.64, 2.7.7.9; GLUC1PURIDYLTRANS-RXN)
   no enzyme is linked to this step in the database
8. UDP-α-D-glucose + β-D-fructofuranose 6-phosphate => sucrose 6F-phosphate + UDP + H+ (EC 2.4.1.14; SUCROSE-PHOSPHATE-SYNTHASE-RXN)
   enzyme: sucrose phosphate synthase, encoded by LOC104799636, LOC104824613, LOC104801022
   follows step 4
9. sucrose 6F-phosphate + H2O => sucrose + phosphate (EC 3.1.3.24; SUCROSE-PHOSPHATASE-RXN)
   enzyme: sucrose phosphate phosphatase, encoded by LOC104811340, LOC104808403

Genes (42): LOC104812374, LOC104816987, LOC104816988, LOC104826339, LOC104812377, LOC104813182, LOC104823967, LOC104824027, LOC104825695, LOC104802386, LOC104805257, LOC104805297, LOC104808134, LOC104825726, LOC104816369, LOC104817719, LOC104823226, LOC104823466, LOC104824793, LOC104804115, LOC104805054, LOC104805087, LOC104827479, LOC104807769, LOC104818451, LOC104821003, LOC104805680, LOC104806855, LOC104809201, LOC104798643, LOC104800044, LOC104806836, LOC104811497, LOC104822997, LOC104799379, LOC104809154, LOC104822168, LOC104799636, LOC104824613, LOC104801022, LOC104811340, LOC104808403

Identifier: SUCSYN-PWY
Synonyms: sucrose biosynthesis I (from Calvin cycle intermediates); sucrose biosynthesis I
Pathway class: Sucrose Biosynthesis
Sub-pathways: UDP-α-D-glucose biosynthesis I
Linked pathways: glycerone phosphate -> Calvin-Benson-Bassham cycle; 3-phospho-D-glycerate -> Calvin-Benson-Bassham cycle
Expected taxonomic range: Cyanobacteriota; Viridiplantae
Evidence in the reference record: experimental
References: PMID 21253566, 15012202

Summary (from the reference record of this pathway):
Triose phosphate, the product of photosynthetic carbon fixation, is transported from the chloroplast into the cytoplasm. In the cytoplasm, it is transformed to hexose phosphate by enzymes of the gluconeogenesis pathway. These hexoses are used in sucrose biosynthesis in the cytoplasm. Sucrose is thus the principal product of carbon fixation during photosynthesis. It is the form in which most fixed organic carbon is translocated from photosynthetic tissue to non-photosynthetic organs. Sucrose provides substrates for storage glycosides such as starch and fructans. Storage glycosides including sucrose are mobilized and utilized during seed germination and plant growth. The last step of sucrose biosynthesis involves the enzymatic reaction of either sucrose-6-phosphate phosphorylase, or sucrose synthase. The latter one was speculated not to be the case in vivo. Under most physiological conditions, sucrose synthase is usually assigned a role in sucrose cleavage rather than its synthesis.
